Glutathione metabolism - Gordonia amicalis
KEGG pathway gami00480
Organism: Gordonia amicalis (Prokaryotes > Bacteria > Actinomycetota > Gordonia)
Genes are placed on KEGG's reference pathway by orthology. The organism may not use every step.
Class: Metabolism > Metabolism of other amino acids

## Reactions
L-Glutamate => gamma-L-Glutamyl-L-cysteine. ATP + L-Glutamate + L-Cysteine <=> ADP + Orthophosphate + gamma-L-Glutamyl-L-cysteine (R00894, EC 6.3.2.2). Catalysed by glutamate---cysteine ligase / carboxylate-amine ligase: IHQ52_05735, IHQ52_16645.
5-Oxoproline => L-Glutamate. ATP + 5-Oxoproline + 2 H2O <=> ADP + Orthophosphate + L-Glutamate (R00251, EC 3.5.2.9). Catalysed by 5-oxoprolinase (ATP-hydrolysing) subunit A: IHQ52_07215.
Glutathione => Glutathione disulfide. Hydrogen peroxide + 2 Glutathione <=> Glutathione disulfide + 2 H2O (R00274, EC 1.11.1.9). Catalysed by glutathione peroxidase: IHQ52_06490, IHQ52_14735.
Glutathione => Cys-Gly + L-Glutamate. Glutathione + H2O <=> Cys-Gly + L-Glutamate (R00494, EC 3.4.19.13). Catalysed by gamma-glutamyltranspeptidase / glutathione hydrolase: IHQ52_09405.
Cys-Gly => Glycine + L-Cysteine. Cys-Gly + H2O <=> L-Cysteine + Glycine (R00899, EC 3.4.11.1, 3.4.11.2). Catalysed by leucyl aminopeptidase: IHQ52_18650; aminopeptidase N: pepN (IHQ52_17860).
Glutathione + L-Amino acid => (5-L-Glutamyl)-L-amino acid + Cys-Gly. Glutathione + L-Amino acid <=> Cys-Gly + (5-L-Glutamyl)-L-amino acid (R01262, EC 2.3.2.2). Catalysed by gamma-glutamyltranspeptidase / glutathione hydrolase: IHQ52_09405.
R-S-Glutathione => R-S-Cysteinylglycine + L-Glutamate. R-S-Glutathione + H2O <=> R-S-Cysteinylglycine + L-Glutamate (R03916, EC 2.3.2.2). Catalysed by gamma-glutamyltranspeptidase / glutathione hydrolase: IHQ52_09405.
R-S-Cysteinylglycine => S-Substituted L-cysteine + Glycine. R-S-Cysteinylglycine + H2O <=> S-Substituted L-cysteine + Glycine (R04951, EC 3.4.11.1, 3.4.11.2). Catalysed by leucyl aminopeptidase: IHQ52_18650; aminopeptidase N: pepN.
NADP+ => NADPH. Isocitrate + NADP+ <=> 2-Oxoglutarate + CO2 + NADPH + H+ (R00267, EC 1.1.1.42). Catalysed by isocitrate dehydrogenase: IHQ52_00125.
NADP+ => NADPH. 6-Phospho-D-gluconate + NADP+ <=> D-Ribulose 5-phosphate + CO2 + NADPH + H+ (R01528, EC 1.1.1.44). Catalysed by 6-phosphogluconate dehydrogenase: gndA (IHQ52_13690).
NADP+ => NADPH. beta-D-Glucose 6-phosphate + NADP+ <=> D-Glucono-1,5-lactone 6-phosphate + NADPH + H+ (R02736, EC 1.1.1.363, 1.1.1.49). Catalysed by glucose-6-phosphate 1-dehydrogenase: zwf (IHQ52_15960).
Putrescine => Spermidine. S-Adenosylmethioninamine + Putrescine <=> 5'-Methylthioadenosine + Spermidine (R01920, EC 2.5.1.16). Catalysed by spermidine synthase: IHQ52_05945.
Cadaverine => Aminopropylcadaverine. S-Adenosylmethioninamine + Cadaverine <=> 5'-Methylthioadenosine + Aminopropylcadaverine (R08359, EC 2.5.1.16). Catalysed by spermidine synthase: IHQ52_05945.
